Organism: Micromonospora coriariae. Proteins placed by automatic annotation (unreviewed entries).

Member: glycerol-3-phosphate dehydrogenase [NAD(P)(+)] (EC 1.1.1.94); glycerol-3-phosphate dehydrogenase (NAD(+)) (EC 1.1.1.8). Genes: gpsA (GA0070607_1262, A0A1C4UXE4)
  sn-glycerol 3-phosphate + NAD(+) = dihydroxyacetone phosphate + NADH + H(+) [RHEA:11092]
  sn-glycerol 3-phosphate + NADP(+) = dihydroxyacetone phosphate + NADPH + H(+) [RHEA:11096]

Pathway: glycerophospholipid metabolism (membrane lipid metabolism) in Micromonospora coriariae.
